Fatty acid biosynthesis in Clostridium lentum

Class: Lipid metabolism. Proteins placed by automatic annotation (unreviewed entries).

Other members. Genes: acpP (H8R92_05530, A0A8I0A4L2), acpP (H8R92_05145, A0A8I0A675)
